A KEGG organism pathway
Organism: Leucobacter aridicollis (Prokaryotes > Bacteria > Actinomycetota > Leucobacter)
Projected from a reference pathway through KEGG orthologs, so not all of it need apply to this organism.

Reactions
* cis-4-Hydroxy-D-proline => 1-Pyrroline-4-hydroxy-2-carboxylate. cis-4-Hydroxy-D-proline + Acceptor <=> 1-Pyrroline-4-hydroxy-2-carboxylate + Reduced acceptor (R11428, EC 1.5.99.-). Catalysed by D-hydroxyproline dehydrogenase subunit beta: KI794_15180; D-hydroxyproline dehydrogenase subunit alpha: KI794_15190.
* 1-Pyrroline-4-hydroxy-2-carboxylate => 2,5-Dioxopentanoate. 1-Pyrroline-4-hydroxy-2-carboxylate + H2O <=> 2,5-Dioxopentanoate + Ammonia (R02280, EC 3.5.4.22). Catalysed by 1-pyrroline-4-hydroxy-2-carboxylate deaminase: KI794_15160.
* D-Arginine => D-Ornithine. D-Arginine + H2O <=> D-Ornithine + Urea (R02458, EC 3.5.3.10). Catalysed by guanidinobutyrase / D-arginase: speB (KI794_02815), speB (KI794_04485).
* L-Alanine <=> D-Alanine (R00401, EC 5.1.1.1). Catalysed by alanine racemase: alr (KI794_04010), alr (KI794_04710), alr (KI794_05190).
* D-Alanine => D-Alanyl-D-alanine. ATP + 2 D-Alanine <=> ADP + Orthophosphate + D-Alanyl-D-alanine (R01150, EC 6.3.2.4). Catalysed by D-alanine-D-alanine ligase: KI794_04015, KI794_09125.
* D-Glutamine => D-Glutamate. D-Glutamine + H2O <=> D-Glutamate + Ammonia (R01579, EC 3.5.1.2). Catalysed by glutaminase: glsA (KI794_03515), KI794_13350, glsA (KI794_15575); phosphoribosylformylglycinamidine synthase subunit PurQ / glutaminase: purQ (KI794_02300).
* D-Glutamate => UDP-N-acetylmuramoyl-L-alanyl-D-glutamate. ATP + UDP-N-acetylmuramoyl-L-alanine + D-Glutamate <=> ADP + Orthophosphate + UDP-N-acetylmuramoyl-L-alanyl-D-glutamate (R02783, EC 6.3.2.9). Catalysed by UDP-N-acetylmuramoylalanine--D-glutamate ligase: KI794_06825.
* L-Glutamate <=> D-Glutamate (R00260, EC 5.1.1.3). Catalysed by glutamate racemase: KI794_09370.
* L-Proline <=> D-Proline (R01255, EC 5.1.1.4). Catalysed by proline racemase: KI794_15100, KI794_15165.
* LL-2,6-Diaminoheptanedioate <=> meso-2,6-Diaminoheptanedioate (R02735, EC 5.1.1.7). Catalysed by diaminopimelate epimerase: KI794_10920.
* meso-2,6-Diaminoheptanedioate => L-Lysine. meso-2,6-Diaminoheptanedioate <=> L-Lysine + CO2 (R00451, EC 4.1.1.20). Catalysed by diaminopimelate decarboxylase: KI794_00245, lysA (KI794_11830), lysA (KI794_12100).

Name of this pathway: D-Amino acid metabolism - Leucobacter aridicollis
KEGG pathway lari00470
Class: Metabolism > Metabolism of other amino acids
